Organism: Zygosaccharomyces rouxii. Proteins placed by automatic annotation (unreviewed entries).

Sub-pathway: dehydro-D-arabinono-1,4-lactone from D-arabinose
Step 2 of 2: D-arabinono-1,4-lactone oxidase (EC 1.1.3.37). Genes: ZYRO0A00836g (C5DP67)
  D-arabinono-1,4-lactone + O2 = dehydro-D-arabinono-1,4-lactone + H2O2 + H(+) [RHEA:23756]

Pathway: D-erythroascorbate biosynthesis (cofactor biosynthesis) in Zygosaccharomyces rouxii.
